# Protein biosynthesis > aminoacyl-tRNA synthetase activities > lysine-tRNA ligase

Organism: Setaria viridis
Source: MapMan bin assignment (PLAZA 5.0)

Genes assigned to this bin (2):
- LOC117836769 (lysine--tRNA ligase)
- LOC117841018 (lysine--tRNA ligase, chloroplastic/mitochondrial)

Identifier: 17.2.13
Parent bin: Protein biosynthesis > aminoacyl-tRNA synthetase activities
